# RNA biosynthesis > transcriptional regulation > Homeobox  transcription factor superfamily > transcription factor (LD)

Organism: Lonicera japonica
Source: MapMan bin assignment (PLAZA 5.0)

Genes assigned to this bin (2):
- Lj2A1188T56
- Lj2C1188T12

Identifier: 15.5.3.9
Parent bin: RNA biosynthesis > transcriptional regulation > Homeobox  transcription factor superfamily
